# Chromatin organisation > nucleosome remodeling > other chromatin remodeling activities > Rad54-like group

Organism: Eucalyptus grandis
Source: MapMan bin assignment (PLAZA 5.0)

Chromatin organisation > nucleosome remodeling > other chromatin remodeling activities > Rad54-like group > chromatin remodeling factor (RAD54) (1):
- LOC104455368 (protein CHROMATIN REMODELING 25)

Chromatin organisation > nucleosome remodeling > other chromatin remodeling activities > Rad54-like group > chromatin remodeling factor (ATRX) (1):
LOC104415356

Identifier: 12.4.8.1
Parent bin: Chromatin organisation > nucleosome remodeling > other chromatin remodeling activities
Child terms with annotated genes: Chromatin organisation > nucleosome remodeling > other chromatin remodeling activities > Rad54-like group > chromatin remodeling factor (RAD54) (1); Chromatin organisation > nucleosome remodeling > other chromatin remodeling activities > Rad54-like group > chromatin remodeling factor (ATRX) (1)
